Purine and Pyrimidine Biosynthesis in Glutamicibacter arilaitensis Re117
Subsystem of EMBL GEMs Glutamicibacter arilaitensis Re117, a genome-scale metabolic model of Glutamicibacter arilaitensis Re117. It holds 20 reactions and 21 genes.
The model file names no subsystems; reactions are grouped by the subsystem or pathway that their identifiers have in BiGG, VMH, KEGG or MetaCyc, so a group may be only a fragment of its pathway.

reaction | equation | compartment | EC | gene rule | PMID
ADSS: Adenylosuccinate synthase | L-Aspartate + GTP + IMP → N6-(1,2-Dicarboxyethyl)-AMP + GDP + 2 H+ + Phosphate | cytosol | 6.3.4.4 | AARI_RS01490 [WP_013347614_1] | -
ADSL1r: Adenylsuccinate lyase | N6-(1,2-Dicarboxyethyl)-AMP ⇌ AMP + Fumarate | cytosol | 4.3.2.2 | purB [WP_013350186_1] | -
ADSL2r: Adenylosuccinate lyase | (S)-2-[5-Amino-1-(5-phospho-D-ribosyl)imidazole-4-carboxamido]succinate ⇌ 5-Amino-1-(5-Phospho-D-ribosyl)imidazole-4-carboxamide + Fumarate | cytosol | 4.3.2.2 | purB [WP_013350186_1] | -
AICART: Phosphoribosylaminoimidazolecarboxamide formyltransferase | 10-Formyltetrahydrofolate + 5-Amino-1-(5-Phospho-D-ribosyl)imidazole-4-carboxamide ⇌ 5-Formamido-1-(5-phospho-D-ribosyl)imidazole-4-carboxamide + 5,6,7,8-Tetrahydrofolate | cytosol | 2.1.2.3 | purH [WP_013348007_1] | -
IMPC: IMP cyclohydrolase | H2O + IMP ⇌ 5-Formamido-1-(5-phospho-D-ribosyl)imidazole-4-carboxamide | cytosol | 3.5.4.10 | purH [WP_013348007_1] | -
GARFT: Phosphoribosylglycinamide formyltransferase | 10-Formyltetrahydrofolate + N1-(5-Phospho-D-ribosyl)glycinamide ⇌ N2-Formyl-N1-(5-phospho-D-ribosyl)glycinamide + H+ + 5,6,7,8-Tetrahydrofolate | cytosol | 2.1.2.2 | purN [WP_013348000_1] | -
PRFGS: Phosphoribosylformylglycinamidine synthase | ATP + N2-Formyl-N1-(5-phospho-D-ribosyl)glycinamide + L-Glutamine + H2O → ADP + 2-(Formamido)-N1-(5-phospho-D-ribosyl)acetamidine + L-Glutamate + H+ + Phosphate | cytosol | 6.3.5.3 | purL [WP_013347682_1] and purQ [WP_013347683_1] | -
PRAIS: Phosphoribosylaminoimidazole synthase | ATP + 2-(Formamido)-N1-(5-phospho-D-ribosyl)acetamidine → ADP + 5-amino-1-(5-phospho-D-ribosyl)imidazole + 2 H+ + Phosphate | cytosol | 6.3.3.1 | purM [WP_041648961_1] | -
ASPCT: Aspartate carbamoyltransferase | L-Aspartate + Carbamoyl phosphate → N-Carbamoyl-L-aspartate + H+ + Phosphate | cytosol | 2.1.3.2 | AARI_RS09375 [WP_013349061_1] | -
DHORTS: Dihydroorotase | (S)-Dihydroorotate + H2O ⇌ N-Carbamoyl-L-aspartate + H+ | cytosol | 3.5.2.3 | AARI_RS09370 [WP_013349060_1] | -
CTPS2: CTP synthase (glutamine) | ATP + L-Glutamine + H2O + UTP → ADP + CTP + L-Glutamate + 2 H+ + Phosphate | cytosol | 6.3.4.2 | AARI_RS06420 [WP_013348519_1] | -
DHORD2: Dihydoorotic acid dehydrogenase (quinone8) | (S)-Dihydroorotate + Ubiquinone-8 → Orotate + Ubiquinol-8 | cytosol | - | AARI_RS09165 [WP_013349019_1] | -
ORPT: Orotate phosphoribosyltransferase | Orotidine 5'-phosphate + Diphosphate ⇌ Orotate + 5-Phospho-alpha-D-ribose 1-diphosphate | cytosol | 2.4.2.10 | pyrE [WP_013347586_1] | -
GLUPRT: Glutamine phosphoribosyldiphosphate amidotransferase | L-Glutamine + H2O + 5-Phospho-alpha-D-ribose 1-diphosphate → L-Glutamate + Diphosphate + 5-Phospho-beta-D-ribosylamine | cytosol | 2.4.2.14 | hisH [WP_013348472_1] or purF [WP_013349850_1] | -
PRAGSr: Phosphoribosylglycinamide synthase | ATP + Glycine + 5-Phospho-beta-D-ribosylamine ⇌ ADP + N1-(5-Phospho-D-ribosyl)glycinamide + H+ + Phosphate | cytosol | 6.3.4.13 | purD [WP_013349847_1] | -
DHORD5: Dihydroorotic acid (menaquinone-8) | (S)-Dihydroorotate + Menaquinone 8 → Menaquinol 8 + Orotate | cytosol | - | AARI_RS09165 [WP_013349019_1] or (AARI_RS16845 [WP_013350446_1] and WP_013350451.1) | -
IMPD: IMP dehydrogenase | H2O + IMP + NAD+ → H+ + NADH + Xanthosine 5'-phosphate | cytosol | 1.1.1.205 | AARI_RS12200 [WP_013349601_1] | -
GMPS2: GMP synthase | ATP + L-Glutamine + H2O + Xanthosine 5'-phosphate → AMP + L-Glutamate + GMP + 2 H+ + Diphosphate | cytosol | 6.3.5.2 | guaA [WP_013349598_1] | -
OMPDC: Orotidine-5'-phosphate decarboxylase | H+ + Orotidine 5'-phosphate → CO2 + UMP | cytosol | 4.1.1.23 | pyrF [WP_013349056_1] | -
PRASCSi: Phosphoribosylaminoimidazolesuccinocarboxamide synthase | 5-amino-1-(5-phospho-D-ribosyl)imidazole-4-carboxylate + L-Aspartate + ATP → (S)-2-[5-Amino-1-(5-phospho-D-ribosyl)imidazole-4-carboxamido]succinate + ADP + H+ + Phosphate | cytosol | 6.3.2.6 | AARI_RS13545 [WP_013349846_1] | -